Organism: Sulfurospirillum barnesii SES-3. Proteins placed by automatic annotation (unreviewed entries).

Member: 3-deoxy-8-phosphooctulonate synthase (EC 2.5.1.55). Genes: kdsA (Sulba_1836, I3XYU2)
  D-arabinose 5-phosphate + phosphoenolpyruvate + H2O = 3-deoxy-alpha-D-manno-2-octulosonate-8-phosphate + phosphate [RHEA:14053]
Member: 3-deoxy-manno-octulosonate cytidylyltransferase (EC 2.7.7.38). Genes: kdsB (Sulba_1415, I3XXN0)
  3-deoxy-alpha-D-manno-oct-2-ulosonate + CTP = CMP-3-deoxy-beta-D-manno-octulosonate + diphosphate [RHEA:23448]

Pathway: lipopolysaccharide biosynthesis (bacterial outer membrane biogenesis) in Sulfurospirillum barnesii SES-3.
